Pathway: beta-Lactam resistance - Clostridium cochlearium
KEGG pathway ccoh01501
Organism: Clostridium cochlearium (Prokaryotes > Bacteria > Clostridia > Clostridium)
Projected from a reference pathway through KEGG orthologs, so not all of it need apply to this organism.
Class: Human Diseases > Drug resistance: antimicrobial

Interactions and regulation (reference wiring, genes placed by orthology):
  Key: -> activation, -| inhibition, => induced expression, =| repressed expression, --- binding, -+- dissociation, ..> indirect effect, -/- lost interaction, ... state change.
  beta-Lactam antibiotics -| ponA; ftsI

Genes:
  ybbD (SAMEA4530647_1876): anhydromuramoyl-peptide exo-beta-N-acetylglucosaminidase [K01207; EC 3.2.1.52]
  ponA (SAMEA4530647_1912): multimodular transpeptidase-transglycosylase [K05366; EC 2.4.99.28, 3.4.16.4]
  ftsI (SAMEA4530647_1836): penicillin-binding protein 2 [K05515; EC 3.4.16.4]
